Glycine, serine and threonine metabolism - Agromyces marinus
KEGG pathway amau00260
Organism: Agromyces marinus (Prokaryotes > Bacteria > Actinomycetota > Agromyces)
Projected from a reference pathway through KEGG orthologs, so not all of it need apply to this organism.
Only part of this genome's gene assignments is listed here.
Class: Metabolism > Amino acid metabolism

## Threonine biosynthesis, aspartate => homoserine => threonine (module M00018, complete in this genome)
1. L-Aspartate => 4-Phospho-L-aspartate. ATP + L-Aspartate <=> ADP + 4-Phospho-L-aspartate (R00480, EC 2.7.2.4). Catalysed by aspartate kinase: ask (DSM26151_07610).
2. 4-Phospho-L-aspartate => L-Aspartate 4-semialdehyde. L-Aspartate 4-semialdehyde + Orthophosphate + NADP+ <=> 4-Phospho-L-aspartate + NADPH + H+ (R02291, EC 1.2.1.11). Catalysed by aspartate-semialdehyde dehydrogenase: asd (DSM26151_07620).
3. L-Aspartate 4-semialdehyde <=> L-Homoserine. L-Homoserine + NAD+ <=> L-Aspartate 4-semialdehyde + NADH + H+ (R01773, EC 1.1.1.3). Catalysed by homoserine dehydrogenase: hom (DSM26151_10040). Alternatively: L-Homoserine + NADP+ <=> L-Aspartate 4-semialdehyde + NADPH + H+ (R01775, EC 1.1.1.3). Catalysed by homoserine dehydrogenase: hom.
4. L-Homoserine => O-Phospho-L-homoserine. ATP + L-Homoserine <=> ADP + O-Phospho-L-homoserine (R01771, EC 2.7.1.39). Catalysed by homoserine kinase: thrB (DSM26151_10060).
5. O-Phospho-L-homoserine => L-Threonine. O-Phospho-L-homoserine + H2O <=> L-Threonine + Orthophosphate (R01466, EC 4.2.3.1). Catalysed by threonine synthase: thrC (DSM26151_10050).

## Serine biosynthesis, glycerate-3P => serine (module M00020, complete in this genome)
1. 3-Phospho-D-glycerate <=> 3-Phosphonooxypyruvate. 3-Phospho-D-glycerate + NAD+ <=> 3-Phosphonooxypyruvate + NADH + H+ (R01513, EC 1.1.1.95). Catalysed by D-3-phosphoglycerate dehydrogenase / 2-oxoglutarate reductase: serA (DSM26151_18620).
2. 3-Phosphonooxypyruvate <=> O-Phospho-L-serine. O-Phospho-L-serine + 2-Oxoglutarate <=> 3-Phosphonooxypyruvate + L-Glutamate (R04173, EC 2.6.1.52). Catalysed by phosphoserine aminotransferase: serC (DSM26151_21660).
3. O-Phospho-L-serine => L-Serine. O-Phospho-L-serine + H2O <=> L-Serine + Orthophosphate (R00582, EC 3.1.3.3). Catalysed by phosphoserine phosphatase: serB (DSM26151_15080).

## Glycine cleavage system (module M00621, complete in this genome)
1. Glycine + Lipoylprotein <=> [Protein]-S8-aminomethyldihydrolipoyllysine + CO2 (R03425, EC 1.4.4.2). Catalysed by glycine cleavage system P protein (glycine dehydrogenase): gcvP (DSM26151_19890); glycine cleavage system P protein (glycine dehydrogenase) subunit 1: gcvPA (DSM26151_00640); glycine cleavage system P protein (glycine dehydrogenase) subunit 2: gcvPB (DSM26151_00650).
2. [Protein]-S8-aminomethyldihydrolipoyllysine + Tetrahydrofolate <=> Dihydrolipoylprotein + 5,10-Methylenetetrahydrofolate + Ammonia (R04125, EC 2.1.2.10). Catalysed by glycine cleavage system T protein (aminomethyltransferase): gcvT_1 (DSM26151_19910).
3. Dihydrolipoylprotein => Lipoylprotein. Dihydrolipoylprotein + NAD+ <=> Lipoylprotein + NADH + H+ (R03815, EC 1.8.1.4). Catalysed by dihydrolipoyl dehydrogenase: DSM26151_14260.
4. From the substrate of step 2: Glycine + Tetrahydrofolate => Ammonia + 5,10-Methylenetetrahydrofolate. Glycine + Tetrahydrofolate + NAD+ <=> 5,10-Methylenetetrahydrofolate + Ammonia + CO2 + NADH + H+ (R01221, EC 1.4.1.27). Catalysed by glycine cleavage system P protein (glycine dehydrogenase): gcvP; glycine cleavage system P protein (glycine dehydrogenase) subunit 1: gcvPA; glycine cleavage system P protein (glycine dehydrogenase) subunit 2: gcvPB; dihydrolipoyl dehydrogenase: DSM26151_14260; glycine cleavage system T protein (aminomethyltransferase): gcvT_1; glycine cleavage system H protein: gcvH (DSM26151_19900).

## Betaine degradation, bacteria, betaine => pyruvate (module M00975, partly present)
1. Betaine => N,N-Dimethylglycine. Reaction R13016.
2. N,N-Dimethylglycine => Sarcosine. Reaction R01564 or R01565 or R13028.
3. Sarcosine => Glycine. Sarcosine + H2O + Oxygen <=> Glycine + Formaldehyde + Hydrogen peroxide (R00610, EC 1.5.3.1). Catalysed by sarcosine oxidase: soxA (DSM26151_20900).
4. Glycine <=> L-Serine. 5,10-Methylenetetrahydrofolate + Glycine + H2O <=> Tetrahydrofolate + L-Serine (R00945, EC 2.1.2.1). Catalysed by glycine hydroxymethyltransferase: glyA1 (DSM26151_22350).
5. L-Serine => Pyruvate. L-Serine <=> Pyruvate + Ammonia (R00220, EC 4.3.1.17, 4.3.1.19). Catalysed by L-serine dehydratase: sdaA (DSM26151_20960); threonine dehydratase: tdcB (DSM26151_20370).

## Further reactions
- L-Aspartate 4-semialdehyde => L-2,4-Diaminobutanoate. L-Glutamate + L-Aspartate 4-semialdehyde <=> 2-Oxoglutarate + L-2,4-Diaminobutanoate (R06977, EC 2.6.1.76). Catalysed by diaminobutyrate-2-oxoglutarate transaminase: ectB (DSM26151_05790).
- L-Serine + L-Homocysteine => L-Cystathionine. L-Serine + L-Homocysteine <=> L-Cystathionine + H2O (R01290, EC 4.2.1.22). Catalysed by cystathionine beta-synthase: cbs (DSM26151_05240).
- L-Threonine <=> Glycine. L-Threonine <=> Glycine + Acetaldehyde (R00751, EC 4.1.2.48). Catalysed by threonine aldolase: ltaE (DSM26151_28410).
- Glycine <=> L-2-Amino-3-oxobutanoic acid. Acetyl-CoA + Glycine <=> CoA + L-2-Amino-3-oxobutanoic acid (R00371, EC 2.3.1.29). Catalysed by glycine C-acetyltransferase: kbl (DSM26151_01210).
- Aminoacetone => Methylglyoxal. Aminoacetone + H2O + Oxygen <=> Methylglyoxal + Ammonia + Hydrogen peroxide (R02529, EC 1.4.3.21). Catalysed by primary-amine oxidase: DSM26151_08130.
- Glycine <=> L-Allothreonine. L-Allothreonine <=> Glycine + Acetaldehyde (R06171, EC 4.1.2.48). Catalysed by threonine aldolase: ltaE.
- L-Threonine => 2-Oxobutanoate. L-Threonine <=> 2-Oxobutanoate + Ammonia (R00996, EC 4.3.1.19). Catalysed by threonine dehydratase: tdcB.
- L-Threonine => L-2-Amino-3-oxobutanoic acid. L-Threonine + NAD+ <=> L-2-Amino-3-oxobutanoic acid + NADH + H+ (R01465, EC 1.1.1.103). Catalysed by threonine 3-dehydrogenase: tdh_1 (DSM26151_01200).
- L-Serine => L-Cysteine. L-Serine + Hydrogen sulfide <=> L-Cysteine + H2O (R00891, EC 4.2.1.22). Catalysed by cystathionine beta-synthase: cbs.
- L-Serine => L-Tryptophan. L-Serine + Indoleglycerol phosphate <=> L-Tryptophan + D-Glyceraldehyde 3-phosphate + H2O (R02722, EC 4.2.1.20). Catalysed by tryptophan synthase alpha chain: trpA (DSM26151_16020); tryptophan synthase beta chain: trpB (DSM26151_16030).
- D-Glycerate => 2-Phospho-D-glycerate. D-Glycerate + ATP <=> 2-Phospho-D-glycerate + ADP (R08572, EC 2.7.1.165). Catalysed by glycerate 2-kinase: garK (DSM26151_07170).
- 2-Phospho-D-glycerate <=> 3-Phospho-D-glycerate (R01518, EC 5.4.2.11). Catalysed by 2,3-bisphosphoglycerate-dependent phosphoglycerate mutase: gpmA_3 (DSM26151_22000).

## Modules complete in this genome
- Serine biosynthesis, glycerate-3P => serine (M00020)
- Threonine biosynthesis, aspartate => homoserine => threonine (M00018)
- Glycine cleavage system (M00621)
